Solute transport > carrier-mediated transport > MFS superfamily > SP family > polyol/monosaccharide transporter (PLT)
Cucumis sativus, MapMan bin assignment (MapMan store resource 536)

Identifier: 24.2.2.1.7
Parent bin: Solute transport > carrier-mediated transport > MFS superfamily > SP family

Genes assigned to this bin (13):
csav3_7g023400, csav3_7g023340, csav3_6g013040, csav3_7g023320, csav3_6g049940, csav3_2g014540, csav3_7g023350, csav3_7g023360, csav3_3g005730, csav3_6g046120, csav3_1g024230, csav3_7g023370, csav3_7g023390
